A KEGG organism pathway
Organism: Saccharothrix sp. 6-C (Prokaryotes > Bacteria > Actinomycetota > Saccharothrix)
The steps and any description are KEGG's general ones. This genome's genes are matched to them by orthology.
Only part of this genome's gene assignments is listed here.

[Interactions and regulation (reference wiring, genes placed by orthology)]
- beta-Lactam antibiotics inhibits IOD16_28630 [ftsI].
- beta-Lactam antibiotics indirectly activates IOD16_00710 [oppF].
- IOD16_00710 [oppF] indirectly activates IOD16_38795 [nagZ].

[Genes]
- IOD16_38795: glycoside hydrolase family 3 protein [K01207; EC 3.2.1.52]
- IOD16_28630: penicillin-binding protein 2 [K03587; EC 3.4.16.4]
- IOD16_00710: dipeptide ABC transporter ATP-binding protein [K10823]

This pathway is beta-Lactam resistance - Saccharothrix sp. 6-C.
KEGG pathway sacx01501
Class: Human Diseases > Drug resistance: antimicrobial
